A KEGG organism pathway
Organism: Microvirga sp. 17 mud 1-3 (Prokaryotes > Bacteria > Alphaproteobacteria > Microvirga)
Projected from a reference pathway through KEGG orthologs, so not all of it need apply to this organism.

[Reactions]
  L-Glutamate => L-Glutamyl 5-phosphate. ATP + L-Glutamate <=> ADP + L-Glutamyl 5-phosphate (R00239, EC 2.7.2.11). Catalysed by glutamate 5-kinase: C4E04_18270.
  L-Glutamyl 5-phosphate => L-Glutamate 5-semialdehyde. L-Glutamate 5-semialdehyde + Orthophosphate + NADP+ <=> L-Glutamyl 5-phosphate + NADPH + H+ (R03313, EC 1.2.1.41). Catalysed by glutamate-5-semialdehyde dehydrogenase: C4E04_18265.

This pathway is Carbapenem biosynthesis - Microvirga sp. 17 mud 1-3.
KEGG pathway miv00332
Class: Metabolism > Biosynthesis of other secondary metabolites
